A KEGG organism pathway
Organism: Sphingomonas taxi (Prokaryotes > Bacteria > Alphaproteobacteria > Sphingomonas)
Genes are placed on KEGG's reference pathway by orthology. The organism may not use every step.

[Genes]
  MC45_09890: DEAD/DEAH box helicase [K03723; EC 5.6.2.4]
  MC45_00520: transcription-repair coupling factor [K03723; EC 5.6.2.4]
  MC45_12420: excinuclease ABC subunit A [K03701]
  MC45_12180: excinuclease ABC subunit B [K03702]
  MC45_10045: excinuclease ABC subunit C [K03703]
  MC45_03680: DNA helicase II [K03657; EC 5.6.2.4]
  MC45_13670: DNA polymerase [K02335; EC 2.7.7.7]
  MC45_03225: NAD-dependent DNA ligase LigA [K01972; EC 6.5.1.2]

This pathway is Nucleotide excision repair - Sphingomonas taxi.
KEGG pathway stax03420
Class: Genetic Information Processing > Replication and repair
